Coenzyme metabolism > molybdenum cofactor biosynthesis > molybdopterin biosynthesis > molybdopterin synthase complex > catalytic component CNX6
Medicago truncatula, MapMan bin assignment (PLAZA 5.0)

Identifier: 7.1.2.2.1
Parent bin: Coenzyme metabolism > molybdenum cofactor biosynthesis > molybdopterin biosynthesis > molybdopterin synthase complex

Genes assigned to this bin (2):
- Medtr3g041720
- Medtr8g036270
